FAD biosynthesis in Aeromicrobium flavum

Class: Cofactor biosynthesis. Proteins placed by automatic annotation (unreviewed entries).

Sub-pathway: FAD from FMN
Step 1 of 1: FAD synthase (EC 2.7.7.2); riboflavin kinase (EC 2.7.1.26). Genes: AFL01nite_22660 (A0A512HWY2)
  FMN + ATP + H(+) = FAD + diphosphate [RHEA:17237]
  riboflavin + ATP = FMN + ADP + H(+) [RHEA:14357]
